A KEGG organism pathway
Organism: Numida meleagris (helmeted guineafowl) (Eukaryotes > Animals > Birds > Galliformes)
Projected from a reference pathway through KEGG orthologs, so not all of it need apply to this organism.

Reactions:
* 1-Methylxanthine => 1-Methyluric acid. 1-Methylxanthine + H2O + Oxygen <=> 1-Methyluric acid + Hydrogen peroxide (R07942, EC 1.17.3.2). Catalysed by xanthine dehydrogenase/oxidase: XDH (110395607).
* 1,3,7-Trimethyluric acid => 3,6,8-Trimethylallantoin. 1,3,7-Trimethyluric acid + Oxygen + 2 H2O <=> 3,6,8-Trimethylallantoin + CO2 + Hydrogen peroxide (R07981, EC 1.7.3.3). Catalysed by urate oxidase: 110402305.
* 1,7-Dimethylxanthine <=> 5-Acetylamino-6-formylamino-3-methyluracil (R07940, EC 2.3.1.5). Catalysed by arylamine N-acetyltransferase: 110404203, 110404204, NAT1 (110404205).
* 1,7-Dimethylxanthine => 1,7-Dimethyluric acid. 1,7-Dimethylxanthine + Oxygen + H2O <=> 1,7-Dimethyluric acid + Hydrogen peroxide (R07977, EC 1.17.3.2). Catalysed by xanthine dehydrogenase/oxidase: XDH.
* Theobromine => 3,7-Dimethyluric acid. Theobromine + H2O + Oxygen <=> 3,7-Dimethyluric acid + Hydrogen peroxide (R07978, EC 1.17.3.2). Catalysed by xanthine dehydrogenase/oxidase: XDH.
* 7-Methylxanthine => 7-Methyluric acid. 7-Methylxanthine + Oxygen + H2O <=> 7-Methyluric acid + Hydrogen peroxide (R07979, EC 1.17.3.2). Catalysed by xanthine dehydrogenase/oxidase: XDH.

Name of this pathway: Caffeine metabolism - Numida meleagris (helmeted guineafowl)
KEGG pathway nmel00232
Class: Metabolism > Biosynthesis of other secondary metabolites
